Purine salvage in Methanolacinia petrolearia DSM 11571

Genome GCF_000147875.1 (Euryarchaeota); 3 of 5 orthologous groups present.

- XapA, Purine nucleoside phosphorylase (COG0005; EC 2.4.2.1): MPET_RS04215 (WP_013328776.1, 223 aa)
  (1) a purine D-ribonucleoside + phosphate = a purine nucleobase + alpha-D-ribose 1-phosphate. (2) a purine 2'-deoxy-D-ribonucleoside + phosphate = a purine nucleobase + 2-deoxy-alpha-D-ribose 1-phosphate
- Apt, Adenine/guanine phosphoribosyltransferases (COG0503; EC 2.4.2.7): MPET_RS01715 (WP_013328293.1, 183 aa)
  AMP + diphosphate = 5-phospho-alpha-D-ribose 1-diphosphate + adenine
- Hpt1, Hypoxanthine phosphoribosyltransferase (COG2236; EC  2.4.2.8;EC 2.4.2.22): MPET_RS10050 (WP_013329916.1, 222 aa)
  IMP + diphosphate = hypoxanthine + 5-phospho-alpha-D-ribose 1-diphosphate; XMP + diphosphate = xanthine + 5-phospho-alpha-D-ribose 1-diphosphate
Not found in this genome: DeoD (COG0813), HptA (COG0634)
